MapMan bin: Protein biosynthesis > ribosome biogenesis > large ribosomal subunit (LSU) > LSU proteome > component eL6
Species: Solanum lycopersicum
Database: MapMan bin assignment (MapMan store resource 539)
Identifier: 17.1.2.1.7
Parent bin: Protein biosynthesis > ribosome biogenesis > large ribosomal subunit (LSU) > LSU proteome

Genes assigned to this bin (3):
- Solyc05g054070
- LOC101252946 (large ribosomal subunit protein eL6)
- Solyc04g014720
